Fatty acid beta-oxidation in Kitasatospora acidiphila

Class: Lipid metabolism. Proteins placed by automatic annotation (unreviewed entries).

Member: 3-hydroxyacyl-CoA dehydrogenase (EC 1.1.1.35). Genes: E6W39_13825 (A0A540W459), E6W39_32235 (A0A540WAK5)
  a (3S)-3-hydroxyacyl-CoA + NAD(+) = a 3-oxoacyl-CoA + NADH + H(+) [RHEA:22432]
